TRAF3IP3: predicted functional interactions
Reactome functional interaction network. Organism: Homo sapiens.

TRAF3IP3 has a predicted functional interaction (classifier score) with PTPN22 (0.88), STRN3 (0.93).